Prephenate biosynthesis in Atopobium minutum 10063974

Class: Metabolic intermediate biosynthesis. Proteins placed by automatic annotation (unreviewed entries).

Sub-pathway: prephenate from chorismate
Step 1 of 1: chorismate mutase (EC 5.4.99.5); prephenate dehydratase (EC 4.2.1.51). Genes: HMPREF1091_00982 (N2BU00)
  chorismate = prephenate [RHEA:13897]
  prephenate + H(+) = 3-phenylpyruvate + CO2 + H2O [RHEA:21648]
